Organism: Phycisphaera mikurensis NBRC 102666, genome GCF_000284115.1 (Planctomycetota); 1 of 11 orthologous groups of one pathway present.

- EccA, AAA family ATPase, includes type VII secretion system ATPase EccA (COG1223): PSMK_RS08265 (WP_014437114.1, 335 aa)
Not found in this genome: EccB (COG6049), EccC (COG6062), EccE (COG6050), EspE (COG6052), EspF (COG6053), EspG (COG6054), EspH (COG6055), EspJ (COG6056), EspK (COG6057), EssA (COG6051)

Pathway or system: Type VII secretion system.
